Capsule polysaccharide biosynthesis in Mycobacterium gastri

Class: Capsule biogenesis. Proteins placed by automatic annotation (unreviewed entries).

Member: glucose-1-phosphate adenylyltransferase (EC 2.7.7.27). Genes: glgC (AWC07_20270, A0A1X1UPT1)
  alpha-D-glucose 1-phosphate + ATP + H(+) = ADP-alpha-D-glucose + diphosphate [RHEA:12120]
